Guanine degradation in Aquitalea palustris

Class: Purine metabolism. Proteins placed by automatic annotation (unreviewed entries).

Sub-pathway: xanthine from guanine
Step 1 of 1: guanine deaminase (EC 3.5.4.3). Genes: guaD (EAY64_10685, A0A454JI30)
  guanine + H2O + H(+) = xanthine + NH4(+) [RHEA:14665]
